Regulon: ERF4 targets
Species: Arabidopsis thaliana
Database: PlantRegMap
Transcription factor gene: AT3G15210

Targets with a motif in open or footprinted chromatin (1347):
2-Cys Prx B, AAE18, AAE5, ABCB29, ABCG32, ABO5, ABR1, ACC1, ACX2, ADR1-L1, ADR1-L2, AE7, AER, AFP2, AGD6, AGL26, AGL30, AGP15, AGP16, AIRP2, AKR2, ALG3, ALMT9, AMK2, AMT1;1,
AN, AP1, APC3, APC7, APPR6, APX6, ARC3, ARP5, ARP6, ARV1, ASG2, ASG3, ASHH1, ASHR2, AT-HF, AT-IE, AT1G01448, AT1G01453, AT1G01830, AT1G01930, AT1G01940, AT1G02160, AT1G02405, AT1G02410, AT1G02620,
AT1G02740, AT1G02750, AT1G02816, AT1G02890, AT1G02960, AT1G03140, AT1G03150, AT1G03650, AT1G03687, AT1G03910, AT1G03940, AT1G04945, AT1G05280, AT1G05720, AT1G05840, AT1G06002, AT1G06200, AT1G06210, AT1G06630, AT1G06720, AT1G06730, AT1G06840, AT1G06900, AT1G07070, AT1G07119,
AT1G08390, AT1G08400, AT1G08410, AT1G08592, AT1G08845, AT1G09110, AT1G10320, AT1G10330, AT1G10720, AT1G11125, AT1G11220, AT1G11630, AT1G11640, AT1G11710, AT1G12020, AT1G12180, AT1G12290, AT1G12800, AT1G13820, AT1G14060, AT1G14345, AT1G14780, AT1G14810, AT1G14990, AT1G16270,
AT1G16445, AT1G16570, AT1G16650, AT1G16740, AT1G17330, AT1G17665, AT1G18280, AT1G18540, AT1G18560, AT1G18680, AT1G19485, AT1G19960, AT1G19990, AT1G20410, AT1G20420, AT1G20480, AT1G20490, AT1G20691, AT1G21000, AT1G21350, AT1G21770, AT1G22860, AT1G22882, AT1G23220, AT1G23280,
AT1G23465, AT1G23970, AT1G24040, AT1G24050, AT1G24350, AT1G25682, AT1G26160, AT1G26460, AT1G26470, AT1G26660, AT1G27090, AT1G27210, AT1G27480, AT1G27520, AT1G28280, AT1G28760, AT1G29250, AT1G29320, AT1G29680, AT1G29951, AT1G29952, AT1G30800, AT1G30890, AT1G31410, AT1G31730,
AT1G31835, AT1G31840, AT1G31870, AT1G32520, AT1G32530, AT1G33250, AT1G33290, AT1G33330, AT1G33350, AT1G33360, AT1G33415, AT1G34150, AT1G34315, AT1G34360, AT1G35830, AT1G43860, AT1G44770, AT1G44780, AT1G44920, AT1G44960, AT1G48200, AT1G48210, AT1G48280, AT1G48550, AT1G48560,
AT1G48580, AT1G48640, AT1G48950, AT1G49140, AT1G49150, AT1G49170, AT1G50380, AT1G50410, AT1G50510, AT1G51310, AT1G51370, AT1G51380, AT1G51550, AT1G51580, AT1G51650, AT1G52220, AT1G52550, AT1G52750, AT1G53080, AT1G53325, AT1G53330, AT1G53760, AT1G53780, AT1G53785, AT1G54670,
AT1G54680, AT1G55090, AT1G55265, AT1G55625, AT1G55820, AT1G56130, AT1G56140, AT1G56180, AT1G57720, AT1G57850, AT1G58220, AT1G59885, AT1G61540, AT1G61690, AT1G61700, AT1G61770, AT1G62422, AT1G62970, AT1G63110, AT1G63810, AT1G64583, AT1G65070, AT1G65080, AT1G66900, AT1G67160,
AT1G67170, AT1G67300, AT1G67792, AT1G68140, AT1G68300, AT1G68770, AT1G69000, AT1G69070, AT1G69300, AT1G70220, AT1G70581, AT1G70590, AT1G71140, AT1G71350, AT1G71490, AT1G71730, AT1G71740, AT1G71850, AT1G71900, AT1G72020, AT1G72030, AT1G72100, AT1G72130, AT1G72500, AT1G72530,
AT1G72855, AT1G73320, AT1G73710, AT1G73875, AT1G73885, AT1G73940, AT1G74060, AT1G74330, AT1G74370, AT1G74456, AT1G75200, AT1G75210, AT1G75335, AT1G75360, AT1G75370, AT1G75640, AT1G76590, AT1G77370, AT1G77480, AT1G78265, AT1G78790, AT1G78840, AT1G78915, AT1G78990, AT1G79020,
AT1G79075, AT1G79210, AT1G79220, AT2G01810, AT2G01920, AT2G02400, AT2G03380, AT2G04540, AT2G05760, AT2G06000, AT2G14255, AT2G16800, AT2G17020, AT2G17030, AT2G17360, AT2G17630, AT2G17705, AT2G17850, AT2G19630, AT2G19730, AT2G19920, AT2G20060, AT2G20330, AT2G20635, AT2G20870,
AT2G20920, AT2G21290, AT2G21690, AT2G21700, AT2G21720, AT2G22400, AT2G22530, AT2G23070, AT2G23118, AT2G23321, AT2G23348, AT2G23390, AT2G24360, AT2G25640, AT2G25800, AT2G26810, AT2G27505, AT2G27720, AT2G28790, AT2G28920, AT2G29679, AT2G29770, AT2G30032, AT2G31018, AT2G31140,
AT2G31725, AT2G31981, AT2G32415, AT2G33180, AT2G34970, AT2G35040, AT2G35050, AT2G36430, AT2G37310, AT2G37320, AT2G37362, AT2G38330, AT2G38430, AT2G38680, AT2G39000, AT2G39020, AT2G39280, AT2G39300, AT2G39805, AT2G40020, AT2G40095, AT2G40430, AT2G40760, AT2G40820, AT2G41650,
AT2G41760, AT2G41780, AT2G41830, AT2G42230, AT2G42240, AT2G42450, AT2G42650, AT2G42720, AT2G42920, AT2G43110, AT2G43120, AT2G43140, AT2G43235, AT2G43370, AT2G43690, AT2G43800, AT2G43990, AT2G44040, AT2G44195, AT2G44198, AT2G44200, AT2G44255, AT2G44340, AT2G44410, AT2G44420,
AT2G44525, AT2G44578, AT2G44660, AT2G44730, AT2G44735, AT2G44770, AT2G44820, AT2G44940, AT2G45290, AT2G45530, AT2G45685, AT2G46060, AT2G46160, AT2G46230, AT2G46420, AT2G46900, AT2G47090, AT2G47115, AT2G47250, AT2G48100, AT3G01060, AT3G01313, AT3G01316, AT3G01360, AT3G01472,
AT3G01790, AT3G01800, AT3G01820, AT3G01920, AT3G01930, AT3G02080, AT3G02420, AT3G02650, AT3G02760, AT3G03020, AT3G03150, AT3G03610, AT3G04350, AT3G04600, AT3G04750, AT3G04780, AT3G04850, AT3G04854, AT3G04890, AT3G05250, AT3G05350, AT3G05570, AT3G06470, AT3G06570, AT3G07300,
AT3G07530, AT3G08910, AT3G09410, AT3G09500, AT3G09570, AT3G09580, AT3G09630, AT3G09680, AT3G09720, AT3G09730, AT3G09750, AT3G09890, AT3G10030, AT3G10680, AT3G11450, AT3G11460, AT3G11470, AT3G11640, AT3G12260, AT3G12385, AT3G12390, AT3G12870, AT3G12880, AT3G13223, AT3G13225,
AT3G13226, AT3G13275, AT3G13277, AT3G13440, AT3G13500, AT3G14075, AT3G14670, AT3G14920, AT3G14960, AT3G15010, AT3G15200, AT3G15260, AT3G15351, AT3G15356, AT3G16750, AT3G16760, AT3G16990, AT3G18190, AT3G18230, AT3G18350, AT3G18410, AT3G18950, AT3G19360, AT3G19508, AT3G19520,
AT3G19630, AT3G19740, AT3G20650, AT3G21295, AT3G22100, AT3G22180, AT3G22440, AT3G22670, AT3G22980, AT3G23620, AT3G23750, AT3G23940, AT3G24040, AT3G24068, AT3G24070, AT3G24200, AT3G24506, AT3G24570, AT3G24580, AT3G24860, AT3G25210, AT3G25430, AT3G25660, AT3G26020, AT3G26147,
AT3G26480, AT3G26580, AT3G26630, AT3G26700, AT3G26920, AT3G27865, AT3G29305, AT3G29310, AT3G44010, AT3G44190, AT3G44430, AT3G44830, AT3G45030, AT3G45040, AT3G45050, AT3G45400, AT3G45740, AT3G45770, AT3G46450, AT3G47530, AT3G47630, AT3G47830, AT3G48490, AT3G48800, AT3G48810,
AT3G49100, AT3G49410, AT3G49560, AT3G49910, AT3G50140, AT3G50230, AT3G50790, AT3G50825, AT3G51180, AT3G51265, AT3G51270, AT3G51320, AT3G51325, AT3G51980, AT3G52130, AT3G52860, AT3G52960, AT3G53890, AT3G54250, AT3G54510, AT3G54750, AT3G55160, AT3G55690, AT3G55780, AT3G56120,
AT3G56130, AT3G56830, AT3G56840, AT3G57440, AT3G57460, AT3G57570, AT3G57630, AT3G58110, AT3G58140, AT3G58180, AT3G58450, AT3G58600, AT3G58660, AT3G59068, AT3G59640, AT3G60245, AT3G60300, AT3G60410, AT3G60910, AT3G60960, AT3G61010, AT3G61100, AT3G61105, AT3G61160, AT3G61260,
AT3G61790, AT3G62120, AT3G62200, AT3G62422, AT3G62620, AT3G62710, AT3G62810, AT3G62950, AT3G63390, AT3G63400, AT3G63480, AT4G00030, AT4G00305, AT4G00893, AT4G00895, AT4G01200, AT4G01328, AT4G01330, AT4G01400, AT4G01865, AT4G02820, AT4G02940, AT4G04614, AT4G04925, AT4G04940,
AT4G05460, AT4G08580, AT4G09630, AT4G09810, AT4G10740, AT4G10750, AT4G10800, AT4G11300, AT4G12450, AT4G13110, AT4G13500, AT4G13720, AT4G14145, AT4G14190, AT4G14390, AT4G14805, AT4G14920, AT4G15030, AT4G15730, AT4G15810, AT4G15820, AT4G16510, AT4G16900, AT4G16915, AT4G17085,
AT4G17760, AT4G18460, AT4G18465, AT4G19010, AT4G19130, AT4G19150, AT4G19380, AT4G19390, AT4G19610, AT4G19970, AT4G19985, AT4G20030, AT4G20480, AT4G21110, AT4G21300, AT4G21580, AT4G21720, AT4G23330, AT4G23500, AT4G23885, AT4G23930, AT4G25210, AT4G25386, AT4G25680, AT4G25710,
AT4G25719, AT4G26120, AT4G26310, AT4G26480, AT4G26490, AT4G26555, AT4G27050, AT4G27870, AT4G28020, AT4G28180, AT4G28362, AT4G28430, AT4G29410, AT4G29415, AT4G30150, AT4G30990, AT4G31450, AT4G32960, AT4G33060, AT4G33355, AT4G33467, AT4G33905, AT4G34090, AT4G34840, AT4G34910,
AT4G35380, AT4G35730, AT4G35850, AT4G36000, AT4G36550, AT4G36808, AT4G37380, AT4G38225, AT4G39150, AT4G40050, AT5G01175, AT5G01200, AT5G01670, AT5G01710, AT5G01712, AT5G01780, AT5G01910, AT5G01940, AT5G02220, AT5G02450, AT5G02815, AT5G02870, AT5G03100, AT5G03220, AT5G03350,
AT5G03870, AT5G04047, AT5G04050, AT5G04710, AT5G04885, AT5G05330, AT5G05550, AT5G05965, AT5G06120, AT5G06280, AT5G06360, AT5G06670, AT5G07135, AT5G07140, AT5G07315, AT5G08110, AT5G08415, AT5G08540, AT5G09380, AT5G09390, AT5G09445, AT5G09540, AT5G09655, AT5G10540, AT5G10625,
AT5G10650, AT5G10695, AT5G10700, AT5G10710, AT5G10920, AT5G11330, AT5G11340, AT5G11850, AT5G13340, AT5G13590, AT5G13760, AT5G14011, AT5G14850, AT5G15175, AT5G15190, AT5G15220, AT5G16235, AT5G16375, AT5G16420, AT5G16860, AT5G17000, AT5G17270, AT5G17360, AT5G17370, AT5G18200,
AT5G18210, AT5G18790, AT5G18800, AT5G18920, AT5G19025, AT5G19050, AT5G19300, AT5G19900, AT5G19940, AT5G19960, AT5G20190, AT5G20740, AT5G20790, AT5G22280, AT5G22320, AT5G22340, AT5G24130, AT5G24450, AT5G24593, AT5G25070, AT5G25080, AT5G25440, AT5G25450, AT5G25800, AT5G26180,
AT5G26731, AT5G27390, AT5G27650, AT5G27730, AT5G27990, AT5G28262, AT5G32450, AT5G35400, AT5G35930, AT5G36280, AT5G38212, AT5G38520, AT5G38990, AT5G39020, AT5G39535, AT5G40520, AT5G40530, AT5G41170, AT5G41265, AT5G41270, AT5G41640, AT5G41650, AT5G42440, AT5G42770, AT5G42950,
AT5G44230, AT5G44450, AT5G44710, AT5G45700, AT5G45790, AT5G46190, AT5G46390, AT5G47090, AT5G47180, AT5G47210, AT5G47930, AT5G48040, AT5G48200, AT5G48240, AT5G48530, AT5G49435, AT5G49555, AT5G49560, AT5G49700, AT5G50230, AT5G51110, AT5G51140, AT5G51960, AT5G52070, AT5G52380,
AT5G53070, AT5G53440, AT5G53850, AT5G55220, AT5G55508, AT5G55580, AT5G55620, AT5G55855, AT5G56140, AT5G56940, AT5G57070, AT5G57290, AT5G57345, AT5G57535, AT5G57565, AT5G58160, AT5G58370, AT5G58410, AT5G58450, AT5G58480, AT5G58490, AT5G59060, AT5G59070, AT5G59770, AT5G59850,
AT5G59945, AT5G60580, AT5G60963, AT5G61170, AT5G61880, AT5G62300, AT5G62580, AT5G62840, AT5G62900, AT5G62950, AT5G63000, AT5G63010, AT5G63380, AT5G63440, AT5G63520, AT5G64400, AT5G64735, AT5G65120, AT5G65207, AT5G65400, AT5G65440, AT5G65445, AT5G65575, AT5G65615, AT5G65880,
AT5G66080, AT5G66120, AT5G66540, AT5G66860, AT5G67170, AT5G67220, AT5G67411, AT5MAT, ATE2, ATG10, ATGRIP, ATKRS-1, ATL43, ATL63, ATLIG4, ATP-PRT2, AtPOT1b, ATRAD17, ATS1, ATSUV3, ATXR2, AUG2, AUG7, BAG6, BGLU46,
BIO2, BIOF, BLOS1, BLOS2, BPM4, BS14A, BTF3, BTI3, BZIP53, c-NAD-MDH1, Cand6, CAT5, CAT9, CDF1, CER9, CFIM-25, CFM2, CGL1, CIPK17, CIPK4, CIPK7, CIPK9, CKA3, CLE40, CLUB,
CMT2, CNGC6, COAD, COS1, CPB, cpHsc70-2, CPK30, CPK5, CPNIFS, CPSF73-II, cPT1, CRK24, CSR1, CXE13, CXIP1, CYCP1;1, CYCP4;1, CYP71B21, DAA1, DBP1, DBR1, DEG15, DFO, DGD1, DHDPS1,
DI21, DIM1A, DIT2.1, DRB4, DRM2, DRT102, E1 ALPHA, E2F3, ECR1, EDA16, EDA9, EER5, EIF2, EIF3E, EIP9, ELC, ELF4, ELF7, ELO3, ELP2, EMB1303, emb1513, EMB1789, emb2411, EMB25,
emb2734, emb2737, emb2742, EMB2752, EMB3129, EMB3143, EMB93, EMP1, ENO1, ENODL18, ENODL7, ERF-1, ERF10, ERL2, ETP1, ETR1, EX1, EX2, EXO70D1, EXO70D3, EXO84B, EXP3, EYE, FBA4, FBH4,
FBS4, FDM3, FEI1, FER3, Fes1C, FHIT, FHY1, FIO1, FIP2, FLA10, FLA13, FLA16, FLA8, FLOT1, FMO GS-OX5, FRA1, FRI, FRL1, FRL2, FRO3, FRS1, FRS5, FTRA2, FtsHi1, G6PD5,
GATA17, GAUT3, GBSS1, GCH, GEA6, GEM, GFA2, GIF3, GIP1, GLCAK, GLN1.3, GPAT6, GPDHC1, GRF6, GRP23, GSTU13, HAC1, HAM1, HAM2, HB-1, HCEF1, HDA15, HEMC, HEN2, HIT1,
HIT3, HMGB2, HMGB4, HOS1, HSBP, HSF1, HUB2, HVA22H, HVA22K, HY5, IMD1, IMD2, IMD3, IMPL1, IMS1, INO80, IRX14-L, IRX9-L, ISPF, ITPK1, ITPK4, J20, KDTA, KEA4, KRP2,
LACS6, LBD11, LBD4, LBD41, LCV1, LFR, LGT8, Lhca6, LHCB4.2, LINC1, LINC3, LOH1, LPA1, LPPbeta, LSF1, LSM1B, LSMT-L, LWD2, LYK5, MAML-4, MAP18, MAP1D, MCM8, MED9, MEE12,
MEF14, MEF19, MEF29, MGP3, MGT4, MGT7, MIR161, MIR162a, MIR414, MIR472, MIR777, MIR823, MIR864, MIRO2, MLH1, MSRA5, mtACP2, MTP11, MYB122, MYC3, NAC004, NAC019, NAC3, NAGK, NAP7,
NBP35, NDL1, NDP1, NDPK2, NF-YA6, NF-YB12, NF-YB13, NF-YC1, NF-YC11, NFU2, NHL25, NHL8, NIG, NMNAT, NOF1, NPX1, NRAMP1, NRAMP6, NRPA2, NRPB2, NRPC2, NTRC, NUDX1, NUDX25, OCT3,
OGG1, OPT4, ORA59, ORC5, ORP1A, ORTHL, OTC, OTLD1, OTP43, OVA1, P5CS1, PAB2, PAB4, PABN1, PD1, PDCB5, pde191, PDE320, PDIL1-5, PDIL5-1, PEP, PEX19-2, PFK2, PGM, PGP1,
PGSIP6, PGY1, PHB2, PHT3;2, PIA1, PIMT2, PIPK11, PIRL2, PK1, PLSP1, PNM1, PnsB1, POR C, PP2-A15, PP2-A7, PP2-B1, PP2CG1, PPa4, PPR40, PPT1, PQL3, PRA1.E, PRMT10, PRMT3, PRORP2,
PSAH2, PSAO, PSB27, PSL4, PTAC6, PTP1, PUB24, PUB49, PUM1, RAB1C, RABA1g, RAD23A, RAD23C, RAD5, RAD54, RAE1, RAN3, RANGAP1, RAP2.7, RAP2.9, RAS1, RBL, RBP45A, RBP45B, RCAR3,
RCY1, RDM1, RECQL2, REV3, REV7, RGTA1, RH1, RHB1A, RIBA2, RIE1, RIN1, RLK, RLP50, RMA3, ROS3, RPB5E, RPI2, RPL23AA, RPL24, RPL27AB, RPS14, rps15ab, RPS2, RPS28, RPSAb,
RPT5B, RS27A, RS2Z32, RS31a, RVE8, SAR1, SAR3, SCAR2, scpl50, SD3, SDH2-3, SDH4, SDHAF2, SDN2, SECE1, SETH3, SFGH, SHOT1, SIB1, SIC, SINAT2, SK2, SK20, SK21, SKIP2,
SKIP5, SLO1, smB, SMO1-2, SOS4, SOS5, SOX, SPL2, SPPL2, STN8, STR16, STRS2, SULA, SULTR4;2, SUVH3, SVR3, SWI3C, SYN1, TAF12, TAF15, TAF15b, TAFII21, TAS2, TBL11, TDP1,
TERT, TEX1, TGH, THM1, THO5, THY-2, Tic20-I, TIC21, TIF3B1, TIM13, TOP3A, TRFL7, TSA1, TTG1, TTN5, UBC10, UBC32, UBP17, UBP7, UBQ6, UCH1, UDG4, UGD1, UGT71C3, UGT78D1,
UKL3, UMAMIT40, UMAMIT42, UP6, UPL1, UTR1, UVH3, VIP3, VRN5, WIN1, WPP1, WRKY15, WRKY25, WYR, XDH2, XRN2, XRN3, XXT4, XXT5, Y14, YLMG2, YLS8
